Pathway: Glycosaminoglycan biosynthesis - keratan sulfate - Sciurus vulgaris (Eurasian red squirrel)
KEGG pathway svul00533
Organism: Sciurus vulgaris (Eurasian red squirrel)
Derived from the reference map by orthology, which does not show that the pathway is active here.
Only part of this genome's gene assignments is listed here.
Class: Metabolism > Glycan biosynthesis and metabolism

Keratan sulfate (KS) is a glycosaminoglycan with the basic disaccharide unit of N-acetyllactosamine, Gal(b1-4)GlcNAc(b1-3), with sulfate esters at C-6 of GlcNAc and Gal residues. There are two types of KS distinguished by the protein linkage: type I for N-linked via the N-glycan core structure and type II for O-linked via the O-glycan core 2 structure.

## Genes
B3GNT2 (306643512): N-acetyllactosaminide beta-1,3-N-acetylglucosaminyltransferase [K00741; EC 2.4.1.149]
ST3GAL3 (306668496): N-acetyllactosaminide alpha-2,3-sialyltransferase (sialyltransferase 6) [K00781; EC 2.4.3.6]
CHST2 (306638163): carbohydrate 6-sulfotransferase 2 [K04745; EC 2.8.2.-]
B4GALT1 (306645081): beta-1,4-galactosyltransferase 1 [K07966; EC 2.4.1.22, 2.4.1.90, 2.4.1.38, 2.4.1.-]
B4GALT2 (306644532): beta-1,4-galactosyltransferase 2 [K07967; EC 2.4.1.22, 2.4.1.90, 2.4.1.38, 2.4.1.-]
B4GALT3 (306642668): beta-1,4-galactosyltransferase 3 [K07968; EC 2.4.1.90, 2.4.1.38, 2.4.1.-]
ACX6B4_011480 (306649048): carbohydrate 6-sulfotransferase 6 [K09671; EC 2.8.2.-]
